Nucleotide excision repair - Staphylococcus caprae
KEGG pathway scar03420
Organism: Staphylococcus caprae (Prokaryotes > Bacteria > Bacilli > Staphylococcus)
Genes are placed on KEGG's reference pathway by orthology. The organism may not use every step.
Class: Genetic Information Processing > Replication and repair

[Genes]
  mfd (DWB96_12140): transcription-repair coupling factor [K03723; EC 5.6.2.4]
  DWB96_10425: excinuclease ABC subunit UvrA [K03701]
  DWB96_10430: excinuclease ABC subunit UvrB [K03702]
  DWB96_08905: excinuclease ABC subunit UvrC [K03703]
  pcrA (DWB96_04780): DNA helicase PcrA [K03657; EC 5.6.2.4]
  DWB96_05935: DNA polymerase I [K02335; EC 2.7.7.7]
  DWB96_04785: NAD-dependent DNA ligase LigA [K01972; EC 6.5.1.2]
